One subsystem of ecModel (Yeast-Species-GEMs, ec_Kluyveromyces_lactis_GEM), a genome-scale metabolic model of Kluyveromyces lactis: 45 reactions and 6 genes.

reaction | equation | compartment | EC | gene rule | PMID
peroxisomal acyl-CoA thioesterase | decanoyl-CoA + H2O -> coenzyme A + decanoate + H+ | peroxisome | 3.1.2.2 | TES1 [Q6CMZ5_KLULA] | -
peroxisomal acyl-CoA thioesterase | H2O + lauroyl-CoA -> coenzyme A + H+ + laurate | peroxisome | 3.1.2.2 | TES1 [Q6CMZ5_KLULA] | -
peroxisomal acyl-CoA thioesterase | H2O + palmitoyl-CoA -> coenzyme A + H+ + palmitate | peroxisome | 3.1.2.2 | TES1 [Q6CMZ5_KLULA] | -
peroxisomal acyl-CoA thioesterase | H2O + myristoyl-CoA -> coenzyme A + H+ + myristate | peroxisome | 3.1.2.2 | TES1 [Q6CMZ5_KLULA] | -
peroxisomal acyl-CoA thioesterase | H2O + stearoyl-CoA -> coenzyme A + H+ + stearate | peroxisome | 3.1.2.2 | TES1 [Q6CMZ5_KLULA] | -
peroxisomal acyl-CoA thioesterase | H2O + octanoyl-CoA -> coenzyme A + H+ + octanoate | peroxisome | 3.1.2.2 | TES1 [Q6CMZ5_KLULA] | -
peroxisomal acyl-CoA thioesterase (4:0) | H2O + butanoyl-CoA -> coenzyme A + H+ + butyrate | peroxisome | 3.1.2.2 | TES1 [Q6CMZ5_KLULA] | -
peroxisomal acyl-CoA thioesterase (6:0) | H2O + hexanoyl-CoA -> coenzyme A + H+ + hexanoate | peroxisome | 3.1.2.2 | TES1 [Q6CMZ5_KLULA] | -
peroxisomal acyl-CoA thioesterase (16:1) | H2O + palmitoleoyl-CoA(4-) -> coenzyme A + H+ + palmitoleate | peroxisome | 3.1.2.2 | TES1 [Q6CMZ5_KLULA] | -
peroxisomal acyl-CoA thioesterase (18:1) | H2O + oleoyl-CoA -> coenzyme A + H+ + oleate | peroxisome | 3.1.2.2 | TES1 [Q6CMZ5_KLULA] | -
enoyl-ACP reductase (butanoyl-ACP) (No1) | H+ [mitochondrion] + NADPH [mitochondrion] + trans-but-2-enoyl-ACP [mitochondrion] + 0.0064599 prot_Q6CIR6 [cytoplasm] -> NADP(+) [mitochondrion] + butanoyl-ACP [mitochondrion] | several | - | ETR1 [ETR1_KLULA] | -
enoyl-ACP reductase (hexanoyl-ACP) (No1) | H+ [mitochondrion] + NADPH [mitochondrion] + trans-hex-2-enoyl-ACP [mitochondrion] + 0.0064599 prot_Q6CIR6 [cytoplasm] -> NADP(+) [mitochondrion] + hexanoyl-ACP [mitochondrion] | several | - | ETR1 [ETR1_KLULA] | -
enoyl-ACP reductase (octanoyl-ACP) (No1) | H+ [mitochondrion] + NADPH [mitochondrion] + trans-oct-2-enoyl-ACP [mitochondrion] + 0.0064599 prot_Q6CIR6 [cytoplasm] -> NADP(+) [mitochondrion] + octanoyl-ACP [mitochondrion] | several | - | ETR1 [ETR1_KLULA] | -
trans-2-enoyl-CoA reductase (n-C14:0CoA) | H+ + NADPH + trans-tetradec-2-enoyl-CoA -> myristoyl-CoA + NADP(+) | endoplasmic reticulum membrane | 1.3.1.93 | TSC13 [Q6CUJ7_KLULA] | -
trans-2-enoyl-CoA reductase (n-C16:0CoA) | H+ + NADPH + trans-hexadec-2-enoyl-CoA -> palmitoyl-CoA + NADP(+) | endoplasmic reticulum membrane | 1.3.1.93 | TSC13 [Q6CUJ7_KLULA] | -
elongase II (3-oxooctadecanoyl-CoA) (No1) | malonyl-CoA [endoplasmic reticulum membrane] + H+ [endoplasmic reticulum membrane] + palmitoyl-CoA [endoplasmic reticulum membrane] + 0.00010288 prot_Q6CUN5 [cytoplasm] -> carbon dioxide [endoplasmic reticulum membrane] + coenzyme A [endoplasmic reticulum membrane] + 3-oxooctadecanoyl-CoA [endoplasmic reticulum membrane] | several | - | KLLA0_C03542g [Q6CUN5_KLULA] | -
trans-2-enoyl-CoA reductase (n-C18:0CoA) | H+ + NADPH + trans-octadec-2-enoyl-CoA -> stearoyl-CoA + NADP(+) | endoplasmic reticulum membrane | 1.3.1.93 | TSC13 [Q6CUJ7_KLULA] | -
elongase II or III (3-oxoicosanoyl-CoA) (arm) | malonyl-CoA + H+ + stearoyl-CoA -> pmet_r_2157 | endoplasmic reticulum membrane | - | KLLA0_C03542g [Q6CUN5_KLULA] or ELO3 [Q6CW13_KLULA] | -
elongase II or III (3-oxoicosanoyl-CoA) (No1) | 0.00010288 prot_Q6CUN5 [cytoplasm] + pmet_r_2157 [endoplasmic reticulum membrane] -> carbon dioxide [endoplasmic reticulum membrane] + coenzyme A [endoplasmic reticulum membrane] + 3-oxoicosanoyl-CoA [endoplasmic reticulum membrane] | several | - | KLLA0_C03542g [Q6CUN5_KLULA] | -
elongase II or III (3-oxoicosanoyl-CoA) (No2) | pmet_r_2157 [endoplasmic reticulum membrane] + 0.00010288 prot_Q6CW13 [cytoplasm] -> carbon dioxide [endoplasmic reticulum membrane] + coenzyme A [endoplasmic reticulum membrane] + 3-oxoicosanoyl-CoA [endoplasmic reticulum membrane] | several | - | ELO3 [Q6CW13_KLULA] | -
trans-2-enoyl-CoA reductase (n-C20:0CoA) | H+ + NADPH + trans-icos-2-enoyl-CoA -> icosanoyl-CoA + NADP(+) | endoplasmic reticulum membrane | 1.3.1.93 | TSC13 [Q6CUJ7_KLULA] | -
elongase II or III (3-oxodocosanoyl-CoA) (arm) | malonyl-CoA + H+ + icosanoyl-CoA -> pmet_r_2158 | endoplasmic reticulum membrane | - | KLLA0_C03542g [Q6CUN5_KLULA] or ELO3 [Q6CW13_KLULA] | -
elongase II or III (3-oxodocosanoyl-CoA) (No1) | 0.00010288 prot_Q6CUN5 [cytoplasm] + pmet_r_2158 [endoplasmic reticulum membrane] -> carbon dioxide [endoplasmic reticulum membrane] + coenzyme A [endoplasmic reticulum membrane] + 3-oxodocosanoyl-CoA [endoplasmic reticulum membrane] | several | - | KLLA0_C03542g [Q6CUN5_KLULA] | -
elongase II or III (3-oxodocosanoyl-CoA) (No2) | 0.00010288 prot_Q6CW13 [cytoplasm] + pmet_r_2158 [endoplasmic reticulum membrane] -> carbon dioxide [endoplasmic reticulum membrane] + coenzyme A [endoplasmic reticulum membrane] + 3-oxodocosanoyl-CoA [endoplasmic reticulum membrane] | several | - | ELO3 [Q6CW13_KLULA] | -
trans-2-enoyl-CoA reductase (n-C22:0CoA) | H+ + NADPH + trans-docos-2-enoyl-CoA -> docosanoyl-CoA + NADP(+) | endoplasmic reticulum membrane | 1.3.1.93 | TSC13 [Q6CUJ7_KLULA] | -
elongase II or III (3-oxotetracosanoyl-CoA) (arm) | malonyl-CoA + H+ + docosanoyl-CoA -> pmet_r_2159 | endoplasmic reticulum membrane | - | KLLA0_C03542g [Q6CUN5_KLULA] or ELO3 [Q6CW13_KLULA] | -
elongase II or III (3-oxotetracosanoyl-CoA) (No1) | 0.00010288 prot_Q6CUN5 [cytoplasm] + pmet_r_2159 [endoplasmic reticulum membrane] -> carbon dioxide [endoplasmic reticulum membrane] + coenzyme A [endoplasmic reticulum membrane] + 3-oxotetracosanoyl-CoA [endoplasmic reticulum membrane] | several | - | KLLA0_C03542g [Q6CUN5_KLULA] | -
elongase II or III (3-oxotetracosanoyl-CoA) (No2) | 0.00010288 prot_Q6CW13 [cytoplasm] + pmet_r_2159 [endoplasmic reticulum membrane] -> carbon dioxide [endoplasmic reticulum membrane] + coenzyme A [endoplasmic reticulum membrane] + 3-oxotetracosanoyl-CoA [endoplasmic reticulum membrane] | several | - | ELO3 [Q6CW13_KLULA] | -
trans-2-enoyl-CoA reductase (n-C24:0CoA) | H+ + NADPH + trans-tetracos-2-enoyl-CoA -> tetracosanoyl-CoA + NADP(+) | endoplasmic reticulum membrane | 1.3.1.93 | TSC13 [Q6CUJ7_KLULA] | -
elongase III (3-oxohexacosanoyl-CoA) (No1) | malonyl-CoA [endoplasmic reticulum membrane] + H+ [endoplasmic reticulum membrane] + tetracosanoyl-CoA [endoplasmic reticulum membrane] + 0.00010288 prot_Q6CW13 [cytoplasm] -> carbon dioxide [endoplasmic reticulum membrane] + coenzyme A [endoplasmic reticulum membrane] + 3-oxohexacosanoyl-CoA [endoplasmic reticulum membrane] | several | - | ELO3 [Q6CW13_KLULA] | -
trans-2-enoyl-CoA reductase (n-C26:0CoA) | H+ + NADPH + trans-hexacos-2-enoyl-CoA -> NADP(+) + hexacosanoyl-CoA | endoplasmic reticulum membrane | 1.3.1.93 | TSC13 [Q6CUJ7_KLULA] | -
B-hydroxyacyl-CoA dehydratase (trans-tetradec-2-enoyl-CoA) (No1) | (S)-3-hydroxytetradecanoyl-CoA [endoplasmic reticulum membrane] + 1.382e-10 prot_Q6CK24 [cytoplasm] -> H2O [endoplasmic reticulum membrane] + trans-tetradec-2-enoyl-CoA [endoplasmic reticulum membrane] | several | - | PHS1 [Q6CK24_KLULA] | -
B-hydroxyacyl-CoA dehydratase (trans-tetradec-2-enoyl-CoA) (reversible) (No1) | H2O [endoplasmic reticulum membrane] + trans-tetradec-2-enoyl-CoA [endoplasmic reticulum membrane] + 1.382e-10 prot_Q6CK24 [cytoplasm] -> (S)-3-hydroxytetradecanoyl-CoA [endoplasmic reticulum membrane] | several | - | PHS1 [Q6CK24_KLULA] | -
B-hydroxyacyl-CoA dehydratase (trans-hexadec-2-enoyl-CoA) (No1) | (S)-3-hydroxypalmitoyl-CoA [endoplasmic reticulum membrane] + 1.382e-10 prot_Q6CK24 [cytoplasm] -> H2O [endoplasmic reticulum membrane] + trans-hexadec-2-enoyl-CoA [endoplasmic reticulum membrane] | several | - | PHS1 [Q6CK24_KLULA] | -
B-hydroxyacyl-CoA dehydratase (trans-hexadec-2-enoyl-CoA) (reversible) (No1) | H2O [endoplasmic reticulum membrane] + trans-hexadec-2-enoyl-CoA [endoplasmic reticulum membrane] + 1.382e-10 prot_Q6CK24 [cytoplasm] -> (S)-3-hydroxypalmitoyl-CoA [endoplasmic reticulum membrane] | several | - | PHS1 [Q6CK24_KLULA] | -
B-hydroxyacyl-CoA dehydratase (trans-octadec-2-enoyl-CoA) (No1) | 3-hydroxyoctadecanoyl-CoA [endoplasmic reticulum membrane] + 1.382e-10 prot_Q6CK24 [cytoplasm] -> H2O [endoplasmic reticulum membrane] + trans-octadec-2-enoyl-CoA [endoplasmic reticulum membrane] | several | - | PHS1 [Q6CK24_KLULA] | -
B-hydroxyacyl-CoA dehydratase (trans-octadec-2-enoyl-CoA) (reversible) (No1) | H2O [endoplasmic reticulum membrane] + trans-octadec-2-enoyl-CoA [endoplasmic reticulum membrane] + 1.382e-10 prot_Q6CK24 [cytoplasm] -> 3-hydroxyoctadecanoyl-CoA [endoplasmic reticulum membrane] | several | - | PHS1 [Q6CK24_KLULA] | -
B-hydroxyacyl-CoA dehydratase (trans-icos-2-enoyl-CoA) (No1) | 3-hydroxyicosanoyl-CoA [endoplasmic reticulum membrane] + 1.382e-10 prot_Q6CK24 [cytoplasm] -> H2O [endoplasmic reticulum membrane] + trans-icos-2-enoyl-CoA [endoplasmic reticulum membrane] | several | - | PHS1 [Q6CK24_KLULA] | -
B-hydroxyacyl-CoA dehydratase (trans-icos-2-enoyl-CoA) (reversible) (No1) | H2O [endoplasmic reticulum membrane] + trans-icos-2-enoyl-CoA [endoplasmic reticulum membrane] + 1.382e-10 prot_Q6CK24 [cytoplasm] -> 3-hydroxyicosanoyl-CoA [endoplasmic reticulum membrane] | several | - | PHS1 [Q6CK24_KLULA] | -
B-hydroxyacyl-CoA dehydratase (trans-docos-2-enoyl-CoA) (No1) | 3-hydroxydocosanoyl-CoA [endoplasmic reticulum membrane] + 1.382e-10 prot_Q6CK24 [cytoplasm] -> H2O [endoplasmic reticulum membrane] + trans-docos-2-enoyl-CoA [endoplasmic reticulum membrane] | several | - | PHS1 [Q6CK24_KLULA] | -
B-hydroxyacyl-CoA dehydratase (trans-docos-2-enoyl-CoA) (reversible) (No1) | H2O [endoplasmic reticulum membrane] + trans-docos-2-enoyl-CoA [endoplasmic reticulum membrane] + 1.382e-10 prot_Q6CK24 [cytoplasm] -> 3-hydroxydocosanoyl-CoA [endoplasmic reticulum membrane] | several | - | PHS1 [Q6CK24_KLULA] | -
B-hydroxyacyl-CoA dehydratase (trans-tetracos-2-enoyl-CoA) (No1) | 3-hydroxytetracosanoyl-CoA [endoplasmic reticulum membrane] + 1.382e-10 prot_Q6CK24 [cytoplasm] -> H2O [endoplasmic reticulum membrane] + trans-tetracos-2-enoyl-CoA [endoplasmic reticulum membrane] | several | - | PHS1 [Q6CK24_KLULA] | -
B-hydroxyacyl-CoA dehydratase (trans-tetracos-2-enoyl-CoA) (reversible) (No1) | H2O [endoplasmic reticulum membrane] + trans-tetracos-2-enoyl-CoA [endoplasmic reticulum membrane] + 1.382e-10 prot_Q6CK24 [cytoplasm] -> 3-hydroxytetracosanoyl-CoA [endoplasmic reticulum membrane] | several | - | PHS1 [Q6CK24_KLULA] | -
B-hydroxyacyl-CoA dehydratase (trans-hexacos-2-enoyl-CoA) (No1) | (S)-3-hydroxyhexacosanoyl-CoA [endoplasmic reticulum membrane] + 1.382e-10 prot_Q6CK24 [cytoplasm] -> H2O [endoplasmic reticulum membrane] + trans-hexacos-2-enoyl-CoA [endoplasmic reticulum membrane] | several | - | PHS1 [Q6CK24_KLULA] | -
B-hydroxyacyl-CoA dehydratase (trans-hexacos-2-enoyl-CoA) (reversible) (No1) | H2O [endoplasmic reticulum membrane] + trans-hexacos-2-enoyl-CoA [endoplasmic reticulum membrane] + 1.382e-10 prot_Q6CK24 [cytoplasm] -> (S)-3-hydroxyhexacosanoyl-CoA [endoplasmic reticulum membrane] | several | - | PHS1 [Q6CK24_KLULA] | -

Genes: TES1, TSC13, ETR1, KLLA0_C03542g, ELO3, PHS1

Subsystem: Fatty acid elongation